One subsystem of EMBL GEMs Tranquillimonas alkanivorans DSM 19547, a genome-scale metabolic model of Tranquillimonas alkanivorans DSM 19547: 51 reactions and 35 genes.
The model file names no subsystems; reactions are grouped by the subsystem or pathway that their identifiers have in BiGG, VMH, KEGG or MetaCyc, so a group may be only a fragment of its pathway.

- Calcium [cytosol] + Sodium [periplasm] <-> Sodium [cytosol] + Calcium [periplasm]. Calcium / sodium antiporter (1:1), encoded by WP_093416891.1 or WP_093418550.1.
- H+ [cytosol] + 2 Chloride [periplasm] -> 2 Chloride [cytosol] + H+ [periplasm]. Chloride transport out via proton antiport (2:1) (periplasm), encoded by WP_093417910.1.
- 4 Cu+ + 4 H+ + O2 -> 4 Cu2+ + 2 H2O in the periplasm. Cuprous Oxidase (Cu+1) (EC 1.16.3), encoded by WP_093419777.1.
- Cu2+ [periplasm] -> Cu2+ [cytosol]. Copper transport in via permease (no H+), encoded by WP_093417738.1 or WP_093424088.1 or WP_093425975.1.
- ATP [cytosol] + Cu2+ [cytosol] + H2O [cytosol] -> ADP [cytosol] + H+ [cytosol] + Phosphate [cytosol] + Cu2+ [periplasm]. Copper (Cu+2) ABC transporter (periplasm) (EC 3.6.3.4), encoded by WP_093424070.1 or WP_093426041.1.
- Reduced FMN + Isethionic acid + O2 -> FMN + Glycolaldehyde + H+ + H2O + Sulfite in the cytosol. FMNH2-dependent monooxygenase (EC 1.14.14.5), encoded by WP_093419790.1.
- Reduced FMN + Methanesulfonate + O2 -> Formaldehyde + FMN + H+ + H2O + Sulfite in the cytosol. FMNH2-dependent monooxygenase (methanesulfonate) (EC 1.14.14.5), encoded by WP_093419790.1.
- Ethanesulfonate + Reduced FMN + O2 -> Acetaldehyde + FMN + H+ + H2O + Sulfite in the cytosol. FMNH2-dependent monooxygenase (ethanesulfonate), encoded by WP_093419790.1.
- Butanesulfonate + Reduced FMN + O2 -> Butanal + FMN + H+ + H2O + Sulfite in the cytosol. FMNH2-dependent monooxygenase (butanesulfonate) (EC 1.14.14.5), encoded by WP_093419790.1.
- Reduced FMN + O2 + Sulfoacetate -> FMN + Glyoxylate + H+ + H2O + Sulfite in the cytosol. FMNH2-dependent monooxygenase (sulfoacetate), encoded by WP_093419790.1.
- ATP [cytosol] + H2O [cytosol] + Fe-enterobactin [periplasm] -> ADP [cytosol] + Fe-enterobactin [cytosol] + H+ [cytosol] + Phosphate [cytosol]. Fe-enterobactin transport via ABC system (periplasm) (EC 3.6.3.34), no gene assigned.
- Flavin adenine dinucleotide reduced + 2 Fe-enterobactin -> 2 Enterochelin + Flavin adenine dinucleotide oxidized + 2 Fe2+ + 2 H+ in the cytosol. Fe-enterobactin reduction (Fe(III)-unloading), no gene assigned.
- Fe2+ [cytosol] + H+ [periplasm] -> H+ [cytosol] + Fe2+ [periplasm]. Iron (Fe+2) transport out via proton antiport (periplasm), encoded by WP_093424359.1.
- ATP [cytosol] + H2O [cytosol] + Fe2+ [periplasm] -> ADP [cytosol] + Fe2+ [cytosol] + H+ [cytosol] + Phosphate [cytosol]. Iron (II) transport via ABC system (periplasm), encoded by WP_093416104.1 or WP_093422152.1 or WP_093424856.1.
- Fe2+ [periplasm] -> Fe2+ [cytosol]. Iron (+2) transport in via permease (no H+), encoded by WP_093417738.1 or WP_093424088.1 or WP_093425975.1.
- 4 Fe2+ + 4 H+ + O2 -> 4 Fe3+ + 2 H2O in the periplasm. Ferroxidase (EC 1.16.3.1), encoded by WP_093419777.1.
- ATP [cytosol] + H2O [cytosol] + Fe3+ [periplasm] -> ADP [cytosol] + Fe3+ [cytosol] + H+ [cytosol] + Phosphate [cytosol]. Iron (III) transport via ABC system (periplasm to cytoplasm) (EC 3.6.3.30), encoded by WP_093419345.1 and WP_093421214.1 and WP_093423157.1.
- Enterochelin [periplasm] + H+ [periplasm] -> H+ [cytosol] + Enterochelin [extracellular space]. Enterochelin transport (secretion periplasm), encoded by WP_093417935.1.
- ATP [cytosol] + H2O [cytosol] + Hg2+ [cytosol] -> ADP [cytosol] + H+ [cytosol] + Phosphate [cytosol] + Hg2+ [periplasm]. Mercury (Hg+2) ABC transporter (periplasm), encoded by WP_093424070.1.
- Hg2+ [cytosol] + H+ [periplasm] -> H+ [cytosol] + Hg2+ [periplasm]. Mercury (Hg+2) transport out via proton antiport (periplasm), encoded by WP_093424359.1.
- Magnesium [periplasm] -> Magnesium [cytosol]. Magnesium (+2) transport in via diffusion, encoded by WP_093420415.1.
- ATP [cytosol] + H2O [cytosol] + Magnesium [periplasm] -> ADP [cytosol] + H+ [cytosol] + Magnesium [cytosol] + Phosphate [cytosol]. Magnesium (Mg+2) ABC transporter (ubtake, periplasm) (EC 3.6.3.2), encoded by WP_093418080.1.
- ATP [cytosol] + H2O [cytosol] + Molybdate [periplasm] -> ADP [cytosol] + H+ [cytosol] + Molybdate [cytosol] + Phosphate [cytosol]. Molybdate transport via ABC system (periplasm) (EC 3.6.3.29), no gene assigned.
- Sodium [cytosol] + H+ [periplasm] -> H+ [cytosol] + Sodium [periplasm]. Sodium transport out via proton antiport (cytoplasm to periplasm), encoded by WP_093418948.1 or WP_093420749.1 or WP_093421747.1.
- Ammonium [periplasm] <-> Ammonium [cytosol]. Ammonia reversible transport (periplasm), spontaneous (no gene).
- Nitric oxide [periplasm] <-> Nitric oxide [cytosol]. NO transport (diffusion), spontaneous (no gene).
- O2 [periplasm] <-> O2 [cytosol]. O2 transport via diffusion (periplasm), spontaneous (no gene).
- ATP [cytosol] + H2O [cytosol] + Salmochelin-S4-Fe-III [periplasm] -> ADP [cytosol] + H+ [cytosol] + Phosphate [cytosol] + Salmochelin-S4-Fe-III [cytosol]. Salmochelin S4 Fe III transport via ABC system periplasm, no gene assigned.
- Flavin adenine dinucleotide reduced + 2 Salmochelin-S4-Fe-III -> Flavin adenine dinucleotide oxidized + 2 Fe2+ + 2 H+ + 2 Salmochelin-S4 in the cytosol. Salmochelin S4 Fe III reduction Fe III unloading, no gene assigned.
- H+ [periplasm] + Salmochelin-S4 [periplasm] -> H+ [cytosol] + Salmochelin-S4 [extracellular space]. Salmochelin S4 transport secretion periplasm, no gene assigned.
- H+ [periplasm] + Sulfate [periplasm] -> H+ [cytosol] + Sulfate [cytosol]. Sulfate transport in via proton symport (periplasm to cytoplasm), no gene assigned.
- ATP [cytosol] + Cadmium [cytosol] + H2O [cytosol] -> ADP [cytosol] + H+ [cytosol] + Phosphate [cytosol] + Cadmium [periplasm]. Cadmium (Cd+2) ABC transporter (periplasm) (EC 3.6.3.46), encoded by WP_093424070.1.
- Cadmium [periplasm] -> Cadmium [cytosol]. Cadmium (+2) transport in via permease (no H+), encoded by WP_093417738.1 or WP_093424088.1 or WP_093425975.1.
- Cadmium [cytosol] + H+ [periplasm] -> H+ [cytosol] + Cadmium [periplasm]. Cadmium (Cd+2) transport out via proton antiport (periplasm), encoded by WP_007803328.1 or WP_093424359.1.
- ATP [cytosol] + Co2+ [cytosol] + H2O [cytosol] -> ADP [cytosol] + H+ [cytosol] + Phosphate [cytosol] + Co2+ [periplasm]. Cobalt (Co+2) ABC transporter (periplasm), encoded by WP_093424070.1.
- Co2+ [periplasm] -> Co2+ [cytosol]. Cobalt transport in via permease (no H+), encoded by WP_093417738.1 or WP_093420415.1 or WP_093424088.1 or WP_093425975.1.
- Co2+ [cytosol] + H+ [periplasm] -> H+ [cytosol] + Co2+ [periplasm]. Cobalt (Co+2) transport out via proton antiport (periplasm), encoded by WP_007803328.1 or WP_093424359.1.
- H+ [periplasm] + Potassium [periplasm] -> H+ [cytosol] + Potassium [cytosol]. Potassium transport in via proton symport (periplasm), encoded by WP_093422145.1 or (WP_093422145.1 and WP_093422148.1).
- Potassium [cytosol] + H+ [periplasm] -> H+ [cytosol] + Potassium [periplasm]. Potassium transport out via proton antiport (periplasm), encoded by WP_093418948.1 or WP_093419800.1.
- Mn2+ [cytosol] + H+ [periplasm] -> H+ [cytosol] + Mn2+ [periplasm]. Manganese (Mn+2) transport out via proton antiport (periplasm), encoded by WP_007803328.1 or WP_093424359.1.
- Mn2+ [periplasm] -> Mn2+ [cytosol]. Manganese transport in via permease (no H+), encoded by WP_093417738.1 or WP_093424088.1 or WP_093425975.1.
- ATP [cytosol] + H2O [cytosol] + Mn2+ [periplasm] -> ADP [cytosol] + H+ [cytosol] + Mn2+ [cytosol] + Phosphate [cytosol]. Manganese Mn2 transport via ABC system periplasm (EC 3.6.3.35), encoded by WP_093422449.1 and WP_093422451.1 and WP_093422498.1 and WP_093422500.1.
- ATP [cytosol] + H2O [cytosol] + Nickel [cytosol] -> ADP [cytosol] + H+ [cytosol] + Phosphate [cytosol] + Nickel [periplasm]. Nickle (Ni+2) ABC transporter (periplasm) (EC 3.6.3.24), encoded by WP_093424070.1.
- Nickel [periplasm] -> Nickel [cytosol]. Nickel (+2) transport in via permease (no H+), encoded by WP_093420415.1.
- Nickel [cytosol] + H+ [periplasm] -> H+ [cytosol] + Nickel [periplasm]. Nickle (Ni+2) transport out via proton antiport (periplasm), encoded by WP_007803328.1 or WP_093424359.1.
- H+ [periplasm] + Nitrite [periplasm] <-> H+ [cytosol] + Nitrite [cytosol]. Nitrite transport in via proton symport, reversible (periplasm), no gene assigned.
- Nitrite [cytosol] + Nitrate [periplasm] -> Nitrate [cytosol] + Nitrite [periplasm]. Nitrate transport in via nitrite antiport (periplasm), encoded by WP_093425556.1.
- ATP [cytosol] + H2O [cytosol] + Zinc [cytosol] -> ADP [cytosol] + H+ [cytosol] + Phosphate [cytosol] + Zinc [periplasm]. Zinc (Zn+2) ABC transporter, efflux (periplasm) (EC 3.6.3.5), encoded by WP_093424070.1.
- Zinc [periplasm] -> Zinc [cytosol]. Zinc transport in via permease (no H+), encoded by WP_093417738.1 or WP_093424088.1 or WP_093425975.1.
- Zinc [cytosol] + H+ [periplasm] -> H+ [cytosol] + Zinc [periplasm]. Zinc (Zn+2) transport out via proton antiport (periplasm), encoded by WP_007803328.1 or WP_093424359.1.
- ATP [cytosol] + H2O [cytosol] + Zinc [periplasm] -> ADP [cytosol] + H+ [cytosol] + Phosphate [cytosol] + Zinc [cytosol]. Zinc (Zn+2) transport via ABC system (periplasm) (EC 3.6.3.5), encoded by WP_093416318.1 and WP_093416321.1 and WP_093416327.1.

Genes: WP_093416891.1, WP_093418550.1, WP_093424070.1, WP_007803328.1, WP_093424359.1, WP_093417738.1, WP_093424088.1, WP_093425975.1, WP_093417910.1, WP_093420415.1, WP_093419777.1, WP_093426041.1, WP_093419790.1, WP_093416104.1, WP_093422152.1, WP_093424856.1, WP_093419345.1, WP_093421214.1, WP_093423157.1, WP_093417935.1, WP_093422145.1, WP_093422148.1, WP_093418948.1, WP_093419800.1, WP_093418080.1, WP_093422449.1, WP_093422451.1, WP_093422498.1, WP_093422500.1, WP_093420749.1, WP_093421747.1, WP_093425556.1, WP_093416318.1, WP_093416321.1, WP_093416327.1

Subsystem: Inorganic Ion Transport and Metabolism